Organism: Sphingomonas oleivorans. Proteins placed by automatic annotation (unreviewed entries).

Sub-pathway: dTMP from thymine
Step 1 of 2: thymidine phosphorylase (EC 2.4.2.4); pyrimidine-nucleoside phosphorylase (EC 2.4.2.2). Genes: deoA (CLG96_02765, A0A2T5G1P4)
  thymidine + phosphate = 2-deoxy-alpha-D-ribose 1-phosphate + thymine [RHEA:16037]

Pathway: dTMP biosynthesis via salvage pathway (pyrimidine metabolism) in Sphingomonas oleivorans.
